Ligases: forming carbon-nitrogen bonds (EC 6.3) in the metabolic network rhea_BURPS of Burkholderia pseudomallei (strain K96243)

- glutamate--cysteine ligase: ADP + gamma-L-glutamyl-L-cysteine + H(+) + phosphate <=> ATP + L-cysteine + L-glutamate [generic compartment 1]. Genes: BPSL0001. EC 6.3.2.2
- pantoate--beta-alanine ligase (AMP-forming): diphosphate + AMP + H(+) + (R)-pantothenate <=> ATP + beta-alanine + (R)-pantoate [generic compartment 1]. Genes: BPSL0991. EC 6.3.2.1
- phosphoribosylformylglycinamidine cyclo-ligase: 5-amino-1-(5-phospho-beta-D-ribosyl)imidazole + ADP + H(+) + phosphate <=> 2-formamido-N(1)-(5-O-phospho-beta-D-ribosyl)acetamidine + ATP [generic compartment 1]. Genes: BPSL2818. EC 6.3.3.1
- UDP-N-acetylmuramate--L-alanine ligase: L-alanine + UDP-N-acetyl-alpha-D-muramate + ATP <=> ADP + H(+) + UDP-N-acetyl-alpha-D-muramoyl-L-alanine + phosphate [generic compartment 1]. Genes: BPSL3024. EC 6.3.2.8
- asparaginyl-tRNA synthase (glutamine-hydrolyzing): L-aspartyl-tRNA(Asn) + ATP + L-glutamine + H2O <=> ADP + L-glutamate + L-Asparaginyl-tRNA(Asn) + phosphate [generic compartment 1]. Genes: BPSL0189. EC 6.3.5.6
- glutaminyl-tRNA synthase (glutamine-hydrolyzing): L-glutamyl-tRNA(Gln) + ATP + L-glutamine + H2O <=> ADP + L-glutamate + L-Glutaminyl-tRNA(Gln) + phosphate [generic compartment 1]. Genes: BPSL0188 or BPSL0189. EC 6.3.5.7
- phosphoribosylglycinamide formyltransferase 2: N(2)-formyl-N(1)-(5-phospho-beta-D-ribosyl)glycinamide + ADP + H(+) + phosphate <=> N(1)-(5-phospho-beta-D-ribosyl)glycinamide + ATP + formate [generic compartment 1]. Genes: BPSL1111. EC 6.3.1.21
- tRNA(Ile)-lysidine synthetase: cytidine(34) in tRNA(Ile2) + L-lysine + ATP <=> lysidine(34) in tRNA(Ile2) + diphosphate + AMP [generic compartment 1]. Genes: BPSL2240. EC 6.3.4.19
- 7-cyano-7-deazaguanine synthase: ADP + H(+) + 7-cyano-7-carbaguanine + phosphate + H2O <=> ATP + NH4(+) + 7-carboxy-7-carbaguanine [generic compartment 1]. Genes: BPSL0177. EC 6.3.4.20
- GMP synthase (glutamine-hydrolyzing): GMP + diphosphate + AMP + 2 H(+) + L-glutamate <=> XMP + ATP + L-glutamine + H2O [generic compartment 1]. Genes: BPSL2127. EC 6.3.5.2
- NAD(+) synthase: deamido-NAD(+) + ATP + NH4(+) <=> diphosphate + NAD(+) + AMP + H(+) [generic compartment 1]. Genes: BPSS1482. EC 6.3.1.5
- nicotinate phosphoribosyltransferase: nicotinate beta-D-ribonucleotide + ADP + diphosphate + phosphate <=> 5-phospho-alpha-D-ribose 1-diphosphate + ATP + nicotinate + H2O [generic compartment 1]. Genes: BPSL2462. EC 6.3.4.21
- CTP synthase (glutamine hydrolyzing): UTP + ATP + NH4(+) <=> CTP + ADP + 2 H(+) + phosphate [generic compartment 1]. Genes: BPSL2272. EC 6.3.4.2
- D-alanine--D-alanine ligase: 2 D-alanine + ATP <=> ADP + D-alanyl-D-alanine + H(+) + phosphate [generic compartment 1]. Genes: BPSL3023. EC 6.3.2.4
- CTP synthase (glutamine hydrolyzing): UTP + ATP + L-glutamine + H2O <=> CTP + ADP + 2 H(+) + L-glutamate + phosphate [generic compartment 1]. Genes: BPSL2272. EC 6.3.4.2
- argininosuccinate synthase: diphosphate + AMP + Argininosuccinic acid <=> L-aspartate + ATP + L-citrulline [generic compartment 1]. Genes: BPSL1721. EC 6.3.4.5
- UDP-N-acetylmuramoyl-L-alanine--D-glutamate ligase: ADP + UDP-N-acetyl-alpha-D-muramoyl-L-alanyl-D-glutamate + H(+) + phosphate <=> ATP + D-glutamate + UDP-N-acetyl-alpha-D-muramoyl-L-alanine [generic compartment 1]. Genes: BPSL3027. EC 6.3.2.9
- adenylosuccinate synthase: IMP + GTP + L-aspartate + 2 H(+) <=> GDP + N6-(1,2-Dicarboxyethyl)-AMP + phosphate [generic compartment 1]. Genes: BPSL1524. EC 6.3.4.4
- dethiobiotin synthase: (4R,5S)-dethiobiotin + ADP + 3 H(+) + phosphate <=> (7R,8S)-7,8-diammoniononanoate + ATP + CO2 [generic compartment 1]. Genes: BPSL0365. EC 6.3.3.3
